Organism: Marinobacter salinexigens. Proteins placed by automatic annotation (unreviewed entries).

Member: 3-deoxy-8-phosphooctulonate synthase (EC 2.5.1.55). Genes: kdsA (FWJ25_09815, A0A5B0VGH9)
  D-arabinose 5-phosphate + phosphoenolpyruvate + H2O = 3-deoxy-alpha-D-manno-2-octulosonate-8-phosphate + phosphate [RHEA:14053]
Member: Kdo2-lipid IVA acyltransferase (EC 2.3.1.241). Genes: lpxL (FWJ25_15885, A0A5B0VAI8)
  an alpha-Kdo-(2->4)-alpha-Kdo-(2->6)-lipid IVA + a fatty acyl-[ACP] = an alpha-Kdo-(2->4)-alpha-Kdo-(2->6)-(acyl)-lipid IVA + holo-[ACP] [RHEA:69396]

Pathway: lipopolysaccharide biosynthesis (bacterial outer membrane biogenesis) in Marinobacter salinexigens.
